Clusters of the STRING functional association network
Organism: Acinetobacter towneri

Domain of unknown function DUF4113, and LexA-like: BJN41_04565 (Hypothetical protein); OFE43642.1 (DNA polymerase V subunit UmuC); OFE43515.1 (DNA polymerase V subunit UmuC); OFE43516.1 (LexA family transcriptional regulator); BJN41_12555 (Addiction module antitoxin); OFE42740.1 (DNA polymerase V)
Horizontal gene transfer, and Subunit ChlI of Mg-chelatase: OFE44787.1 (YraN family protein); OFE44116.1 (Amidophosphoribosyltransferase); OFE43693.1 (DNA internalization-related competence protein ComEC/Rec2); OFE43200.1 (Magnesium chelatase); OFE42665.1 (DNA protecting protein DprA)
Mixed, incl. Isoprenoid metabolic process, and UPF0145 domain superfamily: dxs (1-deoxy-D-xylulose-5-phosphate synthase); ispH (4-hydroxy-3-methylbut-2-enyl diphosphate reductase); ispE (4-(cytidine 5'-diphospho)-2-C-methyl-D-erythritol kinase); OFE43959.1 (Geranylgeranyl diphosphate synthase); OFE43960.1 (Recombinase); OFE43965.1 (Hypothetical protein); OFE43357.1 (Hypothetical protein); OFE43359.1 (RIP metalloprotease RseP); dxr (1-deoxy-D-xylulose-5-phosphate reductoisomerase); OFE43361.1 (Phosphatidate cytidylyltransferase); uppS (Di-trans,poly-cis-decaprenylcistransferase); frr (Ribosome recycling factor); pyrH (UMP kinase); rimO (Ribosomal protein S12 methylthiotransferase); ispF (2-C-methyl-D-erythritol 2,4-cyclodiphosphate synthase); ispD (2-C-methyl-D-erythritol 4-phosphate cytidylyltransferase); ispG (4-hydroxy-3-methylbut-2-en-1-yl diphosphate synthase); OFE42981.1 ((2E,6E)-farnesyl diphosphate synthase); OFE42532.1 (Transposase); OFE42527.1 (Metal-binding protein)
Mixed, incl. Isoprene biosynthesis, and Methylthiotransferase: dxs (1-deoxy-D-xylulose-5-phosphate synthase); ispH (4-hydroxy-3-methylbut-2-enyl diphosphate reductase); ispE (4-(cytidine 5'-diphospho)-2-C-methyl-D-erythritol kinase); OFE43357.1 (Hypothetical protein); OFE43359.1 (RIP metalloprotease RseP); dxr (1-deoxy-D-xylulose-5-phosphate reductoisomerase); OFE43361.1 (Phosphatidate cytidylyltransferase); uppS (Di-trans,poly-cis-decaprenylcistransferase); frr (Ribosome recycling factor); pyrH (UMP kinase); rimO (Ribosomal protein S12 methylthiotransferase); ispF (2-C-methyl-D-erythritol 2,4-cyclodiphosphate synthase); ispD (2-C-methyl-D-erythritol 4-phosphate cytidylyltransferase); ispG (4-hydroxy-3-methylbut-2-en-1-yl diphosphate synthase)
Mixed, incl. De novo CTP biosynthetic process, and CDP-diacylglycerol metabolic process: OFE43359.1 (RIP metalloprotease RseP); OFE43361.1 (Phosphatidate cytidylyltransferase); uppS (Di-trans,poly-cis-decaprenylcistransferase); frr (Ribosome recycling factor); pyrH (UMP kinase)
Isopentenyl diphosphate metabolic process: ispH (4-hydroxy-3-methylbut-2-enyl diphosphate reductase); ispE (4-(cytidine 5'-diphospho)-2-C-methyl-D-erythritol kinase); ispF (2-C-methyl-D-erythritol 2,4-cyclodiphosphate synthase); ispD (2-C-methyl-D-erythritol 4-phosphate cytidylyltransferase); ispG (4-hydroxy-3-methylbut-2-en-1-yl diphosphate synthase)
Polyprenyl synthetase, and UPF0145 domain superfamily: OFE43959.1 (Geranylgeranyl diphosphate synthase); OFE43960.1 (Recombinase); OFE43965.1 (Hypothetical protein); OFE42981.1 ((2E,6E)-farnesyl diphosphate synthase); OFE42532.1 (Transposase); OFE42527.1 (Metal-binding protein)
Mixed, incl. ThiF family, and TatD related DNase: OFE44023.1 (tRNA threonylcarbamoyladenosine dehydratase); OFE44024.1 (Hydrolase); OFE44025.1 (Hypothetical protein); OFE44026.1 (Hypothetical protein); prfC (Peptide chain release factor 3)
Phenylalanine, tyrosine and tryptophan biosynthesis, and Histidine biosynthesis: aroA (Bifunctional prephenate dehydrogenase/3-phosphoshikimate 1-carboxyviny); hisC (Histidinol-phosphate transaminase); OFE44705.1 (Glycosyl transferase); OFE44126.1 (Inositol monophosphatase); aroE (Shikimate dehydrogenase); aroB (3-dehydroquinate synthase); aroK (Shikimate kinase); hisB (Imidazoleglycerol-phosphate dehydratase); hisH (Imidazole glycerol phosphate synthase, glutamine amidotransferase subu); hisA (1-(5-phosphoribosyl)-5-[(5- phosphoribosylamino)methylideneamino]imida); hisF (Imidazole glycerol phosphate synthase subunit HisF); nusB (N utilization substance protein B); trpC (Indole-3-glycerol phosphate synthase); trpD (Anthranilate phosphoribosyltransferase); OFE43665.1 (Anthranilate synthase component II); aroQ (Type II 3-dehydroquinate dehydratase); OFE43611.1 (Aminodeoxychorismate synthase, component I); hisC-2 (Histidinol-phosphate transaminase); hisD (Histidinol dehydrogenase); OFE42411.1 (Phosphoserine phosphatase SerB); trpB (Tryptophan synthase subunit beta); hisI (Bifunctional phosphoribosyl-AMP cyclohydrolase/phosphoribosyl-ATP pyro); hisZ (ATP phosphoribosyltransferase regulatory subunit); aroC (Chorismate synthase); OFE43296.1 (3-deoxy-7-phosphoheptulonate synthase); OFE42982.1 (Phosphoserine phosphatase); trpA (Tryptophan synthase subunit alpha); trpB-2 (Tryptophan synthase subunit beta); trpF (N-(5'-phosphoribosyl)anthranilate isomerase); trpE (Anthranilate synthase component I); ilvA (PLP-dependent threonine dehydratase); hisG (ATP phosphoribosyltransferase); BJN41_14350 (IS481 family transposase)
Aromatic amino acid family biosynthetic process: aroA (Bifunctional prephenate dehydrogenase/3-phosphoshikimate 1-carboxyviny); OFE44705.1 (Glycosyl transferase); aroE (Shikimate dehydrogenase); aroB (3-dehydroquinate synthase); aroK (Shikimate kinase); trpC (Indole-3-glycerol phosphate synthase); trpD (Anthranilate phosphoribosyltransferase); OFE43665.1 (Anthranilate synthase component II); aroQ (Type II 3-dehydroquinate dehydratase); OFE43611.1 (Aminodeoxychorismate synthase, component I); OFE42411.1 (Phosphoserine phosphatase SerB); trpB (Tryptophan synthase subunit beta); aroC (Chorismate synthase); OFE43296.1 (3-deoxy-7-phosphoheptulonate synthase); OFE42982.1 (Phosphoserine phosphatase); trpA (Tryptophan synthase subunit alpha); trpB-2 (Tryptophan synthase subunit beta); trpF (N-(5'-phosphoribosyl)anthranilate isomerase); trpE (Anthranilate synthase component I); ilvA (PLP-dependent threonine dehydratase); BJN41_14350 (IS481 family transposase)
Tryptophan metabolic process, and L-phosphoserine phosphatase activity: OFE44705.1 (Glycosyl transferase); trpC (Indole-3-glycerol phosphate synthase); trpD (Anthranilate phosphoribosyltransferase); OFE43665.1 (Anthranilate synthase component II); OFE43611.1 (Aminodeoxychorismate synthase, component I); OFE42411.1 (Phosphoserine phosphatase SerB); trpB (Tryptophan synthase subunit beta); OFE42982.1 (Phosphoserine phosphatase); trpA (Tryptophan synthase subunit alpha); trpB-2 (Tryptophan synthase subunit beta); trpF (N-(5'-phosphoribosyl)anthranilate isomerase); trpE (Anthranilate synthase component I); ilvA (PLP-dependent threonine dehydratase)
Tryptophan metabolic process: trpC (Indole-3-glycerol phosphate synthase); trpD (Anthranilate phosphoribosyltransferase); OFE43665.1 (Anthranilate synthase component II); OFE43611.1 (Aminodeoxychorismate synthase, component I); trpF (N-(5'-phosphoribosyl)anthranilate isomerase)
Tryptophan synthase activity, and L-phosphoserine phosphatase activity: OFE42411.1 (Phosphoserine phosphatase SerB); trpB (Tryptophan synthase subunit beta); OFE42982.1 (Phosphoserine phosphatase); trpA (Tryptophan synthase subunit alpha); trpB-2 (Tryptophan synthase subunit beta); ilvA (PLP-dependent threonine dehydratase)
Chorismate biosynthetic process: aroA (Bifunctional prephenate dehydrogenase/3-phosphoshikimate 1-carboxyviny); aroE (Shikimate dehydrogenase); aroB (3-dehydroquinate synthase); aroK (Shikimate kinase); aroQ (Type II 3-dehydroquinate dehydratase); aroC (Chorismate synthase)
Histidine biosynthesis: hisC (Histidinol-phosphate transaminase); OFE44126.1 (Inositol monophosphatase); hisB (Imidazoleglycerol-phosphate dehydratase); hisH (Imidazole glycerol phosphate synthase, glutamine amidotransferase subu); hisA (1-(5-phosphoribosyl)-5-[(5- phosphoribosylamino)methylideneamino]imida); hisF (Imidazole glycerol phosphate synthase subunit HisF); nusB (N utilization substance protein B); hisC-2 (Histidinol-phosphate transaminase); hisD (Histidinol dehydrogenase); hisI (Bifunctional phosphoribosyl-AMP cyclohydrolase/phosphoribosyl-ATP pyro); hisZ (ATP phosphoribosyltransferase regulatory subunit); hisG (ATP phosphoribosyltransferase)
Histidine biosynthesis: hisH (Imidazole glycerol phosphate synthase, glutamine amidotransferase subu); hisA (1-(5-phosphoribosyl)-5-[(5- phosphoribosylamino)methylideneamino]imida); hisF (Imidazole glycerol phosphate synthase subunit HisF); hisI (Bifunctional phosphoribosyl-AMP cyclohydrolase/phosphoribosyl-ATP pyro); hisZ (ATP phosphoribosyltransferase regulatory subunit); hisG (ATP phosphoribosyltransferase)
Glutamine family amino acid biosynthetic process, and Lysine biosynthesis: OFE44703.1 (Chorismate mutase); argG (Argininosuccinate synthase); OFE44823.1 (Glutamate dehydrogenase); dapE (Succinyl-diaminopimelate desuccinylase); proA (Glutamate-5-semialdehyde dehydrogenase); OFE44185.1 (Glutamate synthase); OFE44186.1 (Glutamate synthase large subunit); OFE44289.1 (Diaminopimelate dehydrogenase); OFE43666.1 (Type I glutamate--ammonia ligase); lysA (Diaminopimelate decarboxylase); dapF (Diaminopimelate epimerase); dapD (2,3,4,5-tetrahydropyridine-2,6-dicarboxylate N-succinyltransferase); OFE43754.1 (Aspartate aminotransferase); proB (Glutamate 5-kinase); argB (Acetylglutamate kinase); OFE43580.1 (Ribosomal-protein-alanine N-acetyltransferase); argA (Amino-acid N-acetyltransferase); dapA (4-hydroxy-tetrahydrodipicolinate synthase); OFE42443.1 (Acetyltransferase); argD (Aspartate aminotransferase family protein); OFE44460.1 (Aspartate aminotransferase family protein); OFE44461.1 (Diaminobutyrate--2-oxoglutarate transaminase); OFE44462.1 (Hypothetical protein); OFE42291.1 (Succinyldiaminopimelate transaminase); OFE42349.1 (Aspartate kinase); argH (Argininosuccinate lyase); dapB (4-hydroxy-tetrahydrodipicolinate reductase); argJ (Bifunctional ornithine acetyltransferase/N-acetylglutamate synthase); asd (Aspartate-semialdehyde dehydrogenase); argC (N-acetyl-gamma-glutamyl-phosphate reductase); OFE42616.1 (Ornithine carbamoyltransferase)
Glutamine family amino acid biosynthetic process, and Lysine biosynthesis: OFE44703.1 (Chorismate mutase); argG (Argininosuccinate synthase); OFE44823.1 (Glutamate dehydrogenase); dapE (Succinyl-diaminopimelate desuccinylase); proA (Glutamate-5-semialdehyde dehydrogenase); OFE44185.1 (Glutamate synthase); OFE44186.1 (Glutamate synthase large subunit); OFE44289.1 (Diaminopimelate dehydrogenase); OFE43666.1 (Type I glutamate--ammonia ligase); lysA (Diaminopimelate decarboxylase); dapF (Diaminopimelate epimerase); dapD (2,3,4,5-tetrahydropyridine-2,6-dicarboxylate N-succinyltransferase); OFE43754.1 (Aspartate aminotransferase); proB (Glutamate 5-kinase); argB (Acetylglutamate kinase); argA (Amino-acid N-acetyltransferase); dapA (4-hydroxy-tetrahydrodipicolinate synthase); argD (Aspartate aminotransferase family protein); OFE42291.1 (Succinyldiaminopimelate transaminase); OFE42349.1 (Aspartate kinase); argH (Argininosuccinate lyase); dapB (4-hydroxy-tetrahydrodipicolinate reductase); argJ (Bifunctional ornithine acetyltransferase/N-acetylglutamate synthase); asd (Aspartate-semialdehyde dehydrogenase); argC (N-acetyl-gamma-glutamyl-phosphate reductase); OFE42616.1 (Ornithine carbamoyltransferase)
Glutamine family amino acid biosynthetic process: OFE44703.1 (Chorismate mutase); argG (Argininosuccinate synthase); OFE44823.1 (Glutamate dehydrogenase); proA (Glutamate-5-semialdehyde dehydrogenase); OFE44185.1 (Glutamate synthase); OFE44186.1 (Glutamate synthase large subunit); OFE43666.1 (Type I glutamate--ammonia ligase); OFE43754.1 (Aspartate aminotransferase); proB (Glutamate 5-kinase); argB (Acetylglutamate kinase); argA (Amino-acid N-acetyltransferase); argD (Aspartate aminotransferase family protein); argH (Argininosuccinate lyase); argJ (Bifunctional ornithine acetyltransferase/N-acetylglutamate synthase); argC (N-acetyl-gamma-glutamyl-phosphate reductase); OFE42616.1 (Ornithine carbamoyltransferase)
Arginine biosynthesis: argB (Acetylglutamate kinase); argA (Amino-acid N-acetyltransferase); argD (Aspartate aminotransferase family protein); argJ (Bifunctional ornithine acetyltransferase/N-acetylglutamate synthase); argC (N-acetyl-gamma-glutamyl-phosphate reductase)
Oxidoreductase activity, acting on the CH-NH2 group of donors, NAD or NADP as acceptor, and Chorismate mutase type II: OFE44703.1 (Chorismate mutase); OFE44823.1 (Glutamate dehydrogenase); OFE44185.1 (Glutamate synthase); OFE44186.1 (Glutamate synthase large subunit); OFE43666.1 (Type I glutamate--ammonia ligase); OFE43754.1 (Aspartate aminotransferase)
Lysine biosynthesis: OFE44289.1 (Diaminopimelate dehydrogenase); lysA (Diaminopimelate decarboxylase); dapF (Diaminopimelate epimerase); dapA (4-hydroxy-tetrahydrodipicolinate synthase); OFE42349.1 (Aspartate kinase); dapB (4-hydroxy-tetrahydrodipicolinate reductase); asd (Aspartate-semialdehyde dehydrogenase)
Mixed, incl. Amine catabolic process, and N-terminal protein amino acid modification: OFE43580.1 (Ribosomal-protein-alanine N-acetyltransferase); OFE42443.1 (Acetyltransferase); OFE44460.1 (Aspartate aminotransferase family protein); OFE44461.1 (Diaminobutyrate--2-oxoglutarate transaminase); OFE44462.1 (Hypothetical protein)
Mixed, incl. Sulfur amino acid metabolic process, and Vitamin B6 metabolism: OFE44596.1 (NLPA lipoprotein); metN (Methionine ABC transporter ATP-binding protein); OFE44598.1 (Methionine ABC transporter permease); trmJ (tRNA (cytosine(32)/uridine(32)-2'-O)-methyltransferase TrmJ); OFE44601.1 (Serine O-acetyltransferase); OFE44602.1 (Hypothetical protein); cysS (cysteine--tRNA ligase); ahcY (Adenosylhomocysteinase); OFE44757.1 (Methylenetetrahydrofolate reductase [NAD(P)H]); OFE44762.1 (EF-P lysine aminoacylase GenX); pdxB (Erythronate-4-phosphate dehydrogenase); OFE44801.1 (5-methyltetrahydropteroyltriglutamate-- homocysteine methyltransferase); OFE44105.1 (Cystathionine beta-lyase); OFE44149.1 (D-3-phosphoglycerate dehydrogenase); OFE44209.1 (O-acetylhomoserine aminocarboxypropyltransferase); thrB (Homoserine kinase); OFE44309.1 (4-hydroxythreonine-4-phosphate dehydrogenase PdxA); serC (Phosphoserine transaminase); metZ (O-succinylhomoserine sulfhydrylase); OFE44520.1 (Cysteine synthase B); OFE43181.1 (Homoserine dehydrogenase); OFE43182.1 (Threonine synthase); OFE42910.1 (Cysteine synthase A); metK (Methionine adenosyltransferase); OFE42794.1 (Methionine synthase)
Sulfur amino acid metabolic process, and Methionine transmembrane transporter activity: OFE44596.1 (NLPA lipoprotein); metN (Methionine ABC transporter ATP-binding protein); OFE44598.1 (Methionine ABC transporter permease); trmJ (tRNA (cytosine(32)/uridine(32)-2'-O)-methyltransferase TrmJ); OFE44601.1 (Serine O-acetyltransferase); OFE44602.1 (Hypothetical protein); cysS (cysteine--tRNA ligase); ahcY (Adenosylhomocysteinase); OFE44757.1 (Methylenetetrahydrofolate reductase [NAD(P)H]); OFE44801.1 (5-methyltetrahydropteroyltriglutamate-- homocysteine methyltransferase); OFE44105.1 (Cystathionine beta-lyase); OFE44209.1 (O-acetylhomoserine aminocarboxypropyltransferase); thrB (Homoserine kinase); metZ (O-succinylhomoserine sulfhydrylase); OFE44520.1 (Cysteine synthase B); OFE43181.1 (Homoserine dehydrogenase); OFE43182.1 (Threonine synthase); OFE42910.1 (Cysteine synthase A); metK (Methionine adenosyltransferase); OFE42794.1 (Methionine synthase)
Cysteine metabolic process, and One-carbon metabolic process: OFE44601.1 (Serine O-acetyltransferase); cysS (cysteine--tRNA ligase); ahcY (Adenosylhomocysteinase); OFE44757.1 (Methylenetetrahydrofolate reductase [NAD(P)H]); OFE44801.1 (5-methyltetrahydropteroyltriglutamate-- homocysteine methyltransferase); OFE44105.1 (Cystathionine beta-lyase); OFE44209.1 (O-acetylhomoserine aminocarboxypropyltransferase); metZ (O-succinylhomoserine sulfhydrylase); OFE44520.1 (Cysteine synthase B); OFE42910.1 (Cysteine synthase A); metK (Methionine adenosyltransferase); OFE42794.1 (Methionine synthase)
Cys/Met metabolism, pyridoxal phosphate-dependent enzyme, and Cysteine synthase: ahcY (Adenosylhomocysteinase); OFE44105.1 (Cystathionine beta-lyase); OFE44209.1 (O-acetylhomoserine aminocarboxypropyltransferase); metZ (O-succinylhomoserine sulfhydrylase); OFE42910.1 (Cysteine synthase A)
Methionine transmembrane transporter activity, and tRNA nucleoside ribose methylation: OFE44596.1 (NLPA lipoprotein); metN (Methionine ABC transporter ATP-binding protein); OFE44598.1 (Methionine ABC transporter permease); trmJ (tRNA (cytosine(32)/uridine(32)-2'-O)-methyltransferase TrmJ); OFE44602.1 (Hypothetical protein)
Pyridoxine metabolic process, and lysyl-tRNA aminoacylation: OFE44762.1 (EF-P lysine aminoacylase GenX); pdxB (Erythronate-4-phosphate dehydrogenase); OFE44149.1 (D-3-phosphoglycerate dehydrogenase); OFE44309.1 (4-hydroxythreonine-4-phosphate dehydrogenase PdxA); serC (Phosphoserine transaminase)
Nucleoside monophosphate metabolic process, and Tetrahydrofolate metabolic process: purH (Bifunctional phosphoribosylaminoimidazolecarboxamide formyltransferase); purD (Phosphoribosylamine--glycine ligase); glyA (Serine hydroxymethyltransferase); purL (Phosphoribosylformylglycinamidine synthase); adk (Adenylate kinase); dcd (dCTP deaminase); OFE44050.1 (Non-canonical purine NTP pyrophosphatase, RdgB/HAM1 family); thyA (Thymidylate synthase); OFE44059.1 (Diacylglycerol kinase); gmk (Guanylate kinase); OFE44171.1 (RelA/SpoT family protein); folD (Methenyltetrahydrofolate cyclohydrolase); carA (Carbamoyl phosphate synthase small subunit); carB (Carbamoyl phosphate synthase large subunit); coaD (Pantetheine-phosphate adenylyltransferase); purN (Phosphoribosylglycinamide formyltransferase); purM (Phosphoribosylformylglycinamidine cyclo-ligase); tmk (dTMP kinase); dut (Deoxyuridine 5'-triphosphate nucleotidohydrolase); purC (Phosphoribosylaminoimidazolesuccinocarboxamide synthase); pyrE (Orotate phosphoribosyltransferase); guaB (IMP dehydrogenase); OFE43349.1 (Haloacid dehalogenase); pyrF (Orotidine 5'-phosphate decarboxylase); coaE (dephospho-CoA kinase); OFE44415.1 (Ribonucleotide-diphosphate reductase subunit beta); OFE44416.1 (Ribonucleoside-diphosphate reductase subunit alpha); surE (5'/3'-nucleotidase SurE); OFE44451.1 (Adenylosuccinate lyase); purT (Phosphoribosylglycinamide formyltransferase 2); purF (Amidophosphoribosyltransferase); pyrD (Dihydroorotate dehydrogenase (quinone)); OFE42333.1 (Aspartate carbamoyltransferase); pyrB (Aspartate carbamoyltransferase); purA (Adenylosuccinate synthase); OFE42353.1 (Adenosine deaminase); OFE42354.1 (Guanine permease); pyrG (CTP synthase); ndk (Nucleoside-diphosphate kinase); OFE43057.1 (16S rRNA (cytosine(967)-C(5))-methyltransferase); fmt (methionyl-tRNA formyltransferase); OFE43065.1 (Pyrimidine utilization transport protein G); OFE43034.1 (Hypoxanthine phosphoribosyltransferase); OFE43035.1 (Guanine deaminase); purE (5-(carboxyamino)imidazole ribonucleotide mutase); purK (5-(carboxyamino)imidazole ribonucleotide synthase); guaA (Glutamine-hydrolyzing GMP synthase); OFE42884.1 (Glutamine amidotransferase); OFE44002.1 (Bifunctional 4'-phosphopantothenoylcysteine decarboxylase/phosphopanto); OFE44011.1 (Bifunctional folylpolyglutamate synthase/dihydrofolate synthase); purU (Formyltetrahydrofolate deformylase); xpt (Xanthine phosphoribosyltransferase); OFE42813.1 (Adenine phosphoribosyltransferase)
Nucleoside monophosphate metabolic process, and Nucleotide metabolism: purH (Bifunctional phosphoribosylaminoimidazolecarboxamide formyltransferase); purD (Phosphoribosylamine--glycine ligase); glyA (Serine hydroxymethyltransferase); purL (Phosphoribosylformylglycinamidine synthase); adk (Adenylate kinase); dcd (dCTP deaminase); OFE44050.1 (Non-canonical purine NTP pyrophosphatase, RdgB/HAM1 family); gmk (Guanylate kinase); OFE44171.1 (RelA/SpoT family protein); folD (Methenyltetrahydrofolate cyclohydrolase); carA (Carbamoyl phosphate synthase small subunit); carB (Carbamoyl phosphate synthase large subunit); purN (Phosphoribosylglycinamide formyltransferase); purM (Phosphoribosylformylglycinamidine cyclo-ligase); tmk (dTMP kinase); dut (Deoxyuridine 5'-triphosphate nucleotidohydrolase); purC (Phosphoribosylaminoimidazolesuccinocarboxamide synthase); pyrE (Orotate phosphoribosyltransferase); guaB (IMP dehydrogenase); OFE43349.1 (Haloacid dehalogenase); pyrF (Orotidine 5'-phosphate decarboxylase); OFE44415.1 (Ribonucleotide-diphosphate reductase subunit beta); OFE44416.1 (Ribonucleoside-diphosphate reductase subunit alpha); surE (5'/3'-nucleotidase SurE); OFE44451.1 (Adenylosuccinate lyase); purT (Phosphoribosylglycinamide formyltransferase 2); purF (Amidophosphoribosyltransferase); pyrD (Dihydroorotate dehydrogenase (quinone)); OFE42333.1 (Aspartate carbamoyltransferase); pyrB (Aspartate carbamoyltransferase); purA (Adenylosuccinate synthase); OFE42353.1 (Adenosine deaminase); OFE42354.1 (Guanine permease); pyrG (CTP synthase); ndk (Nucleoside-diphosphate kinase); OFE43065.1 (Pyrimidine utilization transport protein G); OFE43034.1 (Hypoxanthine phosphoribosyltransferase); OFE43035.1 (Guanine deaminase); purE (5-(carboxyamino)imidazole ribonucleotide mutase); purK (5-(carboxyamino)imidazole ribonucleotide synthase); guaA (Glutamine-hydrolyzing GMP synthase); OFE42884.1 (Glutamine amidotransferase); purU (Formyltetrahydrofolate deformylase); xpt (Xanthine phosphoribosyltransferase); OFE42813.1 (Adenine phosphoribosyltransferase)
De novo IMP biosynthetic process, and De novo UMP biosynthetic process: purH (Bifunctional phosphoribosylaminoimidazolecarboxamide formyltransferase); purD (Phosphoribosylamine--glycine ligase); glyA (Serine hydroxymethyltransferase); purL (Phosphoribosylformylglycinamidine synthase); folD (Methenyltetrahydrofolate cyclohydrolase); carA (Carbamoyl phosphate synthase small subunit); carB (Carbamoyl phosphate synthase large subunit); purN (Phosphoribosylglycinamide formyltransferase); purM (Phosphoribosylformylglycinamidine cyclo-ligase); purC (Phosphoribosylaminoimidazolesuccinocarboxamide synthase); pyrE (Orotate phosphoribosyltransferase); pyrF (Orotidine 5'-phosphate decarboxylase); OFE44451.1 (Adenylosuccinate lyase); purT (Phosphoribosylglycinamide formyltransferase 2); purF (Amidophosphoribosyltransferase); pyrD (Dihydroorotate dehydrogenase (quinone)); OFE42333.1 (Aspartate carbamoyltransferase); pyrB (Aspartate carbamoyltransferase); OFE43065.1 (Pyrimidine utilization transport protein G); purE (5-(carboxyamino)imidazole ribonucleotide mutase); purK (5-(carboxyamino)imidazole ribonucleotide synthase); purU (Formyltetrahydrofolate deformylase)
De novo IMP biosynthetic process: purH (Bifunctional phosphoribosylaminoimidazolecarboxamide formyltransferase); purD (Phosphoribosylamine--glycine ligase); purL (Phosphoribosylformylglycinamidine synthase); purN (Phosphoribosylglycinamide formyltransferase); purM (Phosphoribosylformylglycinamidine cyclo-ligase); purC (Phosphoribosylaminoimidazolesuccinocarboxamide synthase); OFE44451.1 (Adenylosuccinate lyase); purF (Amidophosphoribosyltransferase); purE (5-(carboxyamino)imidazole ribonucleotide mutase); purK (5-(carboxyamino)imidazole ribonucleotide synthase)
De novo IMP biosynthetic process: purH (Bifunctional phosphoribosylaminoimidazolecarboxamide formyltransferase); purD (Phosphoribosylamine--glycine ligase); purL (Phosphoribosylformylglycinamidine synthase); purN (Phosphoribosylglycinamide formyltransferase); purM (Phosphoribosylformylglycinamidine cyclo-ligase)
De novo UMP biosynthetic process: carA (Carbamoyl phosphate synthase small subunit); carB (Carbamoyl phosphate synthase large subunit); pyrE (Orotate phosphoribosyltransferase); pyrF (Orotidine 5'-phosphate decarboxylase); pyrD (Dihydroorotate dehydrogenase (quinone)); OFE42333.1 (Aspartate carbamoyltransferase); pyrB (Aspartate carbamoyltransferase)
Mixed, incl. Purine nucleoside monophosphate metabolic process, and Nucleotide metabolism: adk (Adenylate kinase); dcd (dCTP deaminase); OFE44050.1 (Non-canonical purine NTP pyrophosphatase, RdgB/HAM1 family); gmk (Guanylate kinase); OFE44171.1 (RelA/SpoT family protein); tmk (dTMP kinase); dut (Deoxyuridine 5'-triphosphate nucleotidohydrolase); guaB (IMP dehydrogenase); OFE43349.1 (Haloacid dehalogenase); OFE44415.1 (Ribonucleotide-diphosphate reductase subunit beta); OFE44416.1 (Ribonucleoside-diphosphate reductase subunit alpha); surE (5'/3'-nucleotidase SurE); purA (Adenylosuccinate synthase); OFE42353.1 (Adenosine deaminase); pyrG (CTP synthase); ndk (Nucleoside-diphosphate kinase); OFE43034.1 (Hypoxanthine phosphoribosyltransferase); OFE43035.1 (Guanine deaminase); guaA (Glutamine-hydrolyzing GMP synthase); OFE42884.1 (Glutamine amidotransferase); xpt (Xanthine phosphoribosyltransferase); OFE42813.1 (Adenine phosphoribosyltransferase)
